A KEGG organism pathway
Organism: Gimesia benthica (Prokaryotes > Bacteria > Planctomycetota > Gimesia)
The steps and any description are KEGG's general ones. This genome's genes are matched to them by orthology.

Reaction sequence 1 (genes listed for only part of it):
1) Acetyl-CoA + Oxaloacetate <=> Citrate. Citrate + CoA <=> Acetyl-CoA + H2O + Oxaloacetate (R00351, EC 2.3.3.1). Catalysed by citrate synthase: F1728_21405, F1728_17315.
2) Citrate <=> cis-Aconitate. Citrate <=> cis-Aconitate + H2O (R01325, EC 4.2.1.3). Catalysed by aconitate hydratase: acnA (F1728_08670), F1728_23930.
3) cis-Aconitate <=> Isocitrate. Isocitrate <=> cis-Aconitate + H2O (R01900, EC 4.2.1.3). Catalysed by aconitate hydratase: acnA, F1728_23930.
4) Isocitrate => Glyoxylate. Reaction R00479. No gene is listed for this step.
5) Acetyl-CoA + Glyoxylate => (S)-Malate. Reaction R00472 or R00473 then R10612. No gene is listed for this step.
6) (S)-Malate <=> Oxaloacetate. (S)-Malate + NAD+ <=> Oxaloacetate + NADH + H+ (R00342, EC 1.1.1.37). Catalysed by malate dehydrogenase: F1728_28295.

Further reactions:
  Acetyl-CoA => Acetoacetyl-CoA. 2 Acetyl-CoA <=> CoA + Acetoacetyl-CoA (R00238, EC 2.3.1.9). Catalysed by acetyl-CoA C-acetyltransferase: F1728_28130.
  2-Phosphoglycolate => Glycolate. 2-Phosphoglycolate + H2O <=> Glycolate + Orthophosphate (R01334, EC 3.1.3.18). Catalysed by phosphoglycolate phosphatase: F1728_12230.
  Glycolate + Oxygen <=> Glyoxylate + Hydrogen peroxide (R00475, EC 1.1.3.15). Catalysed by glycolate dehydrogenase FAD-linked subunit: F1728_02790; glycolate dehydrogenase FAD-binding subunit: F1728_02795; glycolate dehydrogenase iron-sulfur subunit: F1728_02800.
  Hydrogen peroxide => Oxygen. 2 Hydrogen peroxide <=> Oxygen + 2 H2O (R00009, EC 1.11.1.6). Catalysed by catalase: F1728_05840.
  Glyoxylate + L-Glutamate => 2-Oxoglutarate + Glycine. Glycine + 2-Oxoglutarate <=> Glyoxylate + L-Glutamate (R00372, EC 2.6.1.44). Catalysed by alanine-glyoxylate transaminase / serine-glyoxylate transaminase / serine-pyruvate transaminase: F1728_20835.
  Glyoxylate => Glycine. L-Alanine + Glyoxylate <=> Pyruvate + Glycine (R00369, EC 2.6.1.44). Catalysed by alanine-glyoxylate transaminase / serine-glyoxylate transaminase / serine-pyruvate transaminase: F1728_20835.
  Glycine => L-Serine. 5,10-Methylenetetrahydrofolate + Glycine + H2O <=> Tetrahydrofolate + L-Serine (R00945, EC 2.1.2.1). Catalysed by glycine hydroxymethyltransferase: F1728_03140.
  L-Serine + Glyoxylate <=> Hydroxypyruvate + Glycine (R00588, EC 2.6.1.45). Catalysed by alanine-glyoxylate transaminase / serine-glyoxylate transaminase / serine-pyruvate transaminase: F1728_20835.
  Glycine => Ammonia. Glycine + Tetrahydrofolate + NAD+ <=> 5,10-Methylenetetrahydrofolate + Ammonia + CO2 + NADH + H+ (R01221, EC 1.4.1.27). Catalysed by glycine cleavage system P protein (glycine dehydrogenase) subunit 1: F1728_08755; glycine cleavage system P protein (glycine dehydrogenase) subunit 2: F1728_08760; dihydrolipoyl dehydrogenase: lpdA (F1728_22600), lpdA (F1728_28310); glycine cleavage system T protein (aminomethyltransferase): gcvT (F1728_08385); glycine cleavage system H protein: F1728_21665, gcvH (F1728_08750).
  Formate <=> CO2. Formate + NAD+ <=> H+ + CO2 + NADH (R00519, EC 1.17.1.9). Catalysed by formate dehydrogenase iron-sulfur subunit: F1728_30885.
  Glycolate => Glyoxylate. Glycolate + Acceptor <=> Glyoxylate + Reduced acceptor (R00476, EC 1.1.99.14). Catalysed by glycolate dehydrogenase FAD-linked subunit: F1728_02790; glycolate dehydrogenase FAD-binding subunit: F1728_02795; glycolate dehydrogenase iron-sulfur subunit: F1728_02800.
  L-Glutamate => L-Glutamine. ATP + L-Glutamate + Ammonia <=> ADP + Orthophosphate + L-Glutamine (R00253, EC 6.3.1.2). Catalysed by glutamine synthetase: glnA (F1728_11445), F1728_10685, glnT (F1728_20070), F1728_20960, glnA (F1728_25995).
  Hydroxypyruvate <=> 2-Hydroxy-3-oxopropanoate (R01394, EC 5.3.1.22). Catalysed by hydroxypyruvate isomerase: F1728_27940.
  D-Glycerate => 2-Phospho-D-glycerate. D-Glycerate + ATP <=> 2-Phospho-D-glycerate + ADP (R08572, EC 2.7.1.165). Catalysed by glycerate 2-kinase: F1728_09560.
  Acetate => Acetyl-CoA. ATP + Acetate + CoA <=> AMP + Diphosphate + Acetyl-CoA (R00235, EC 6.2.1.1). Catalysed by acetyl-CoA synthetase: F1728_28125, acs (F1728_13310).
  4-Hydroxy-2-oxoglutarate <=> Pyruvate + Glyoxylate (R00470, EC 4.1.3.42). Catalysed by 2-dehydro-3-deoxyphosphogluconate aldolase / (4S)-4-hydroxy-2-oxoglutarate aldolase: F1728_02215.
  N-Formylderivatives => Formate. 10-Formyltetrahydrofolate + H2O <=> Formate + Tetrahydrofolate (R00944, EC 3.5.1.10). Catalysed by formyltetrahydrofolate deformylase: F1728_26415.

Compounds on the reference map, across all species:
Oxygen; CO2; Ammonia; Pyruvate; Acetyl-CoA; L-Glutamate; 2-Oxoglutarate; Hydrogen peroxide; Acetate; Oxaloacetate; Glycine; Succinate; Glyoxylate; Formate; L-Glutamine; L-Serine; Succinyl-CoA; Propanoyl-CoA; Glycerone phosphate; Butanoyl-CoA; (S)-Malate; Citrate; Glycolate; Hydroxypyruvate; 3-Phospho-D-glycerate; Oxalate; D-Glycerate; Glycolaldehyde; Isocitrate; Oxalyl-CoA; Acetoacetyl-CoA; cis-Aconitate; meso-Tartaric acid; 2-Phospho-D-glycerate; (S)-Methylmalonyl-CoA; Formyl-CoA; Crotonoyl-CoA; Pentanoyl-CoA; (R,R)-Tartaric acid; Dihydroxyfumarate; 2-Phosphoglycolate; 4-Hydroxy-2-oxoglutarate; 2-Hydroxy-3-oxopropanoate; D-Ribulose 1,5-bisphosphate; (R)-Methylmalonyl-CoA; Ethylene glycol; Mesaconate; 3-Ethylmalate; 3-Oxalomalate; 3-Propylmalate; Formyl phosphate; 2-Hydroxy-3-oxoadipate; 2-Hydroxy-3-oxosuccinate; trans-2,3-Epoxysuccinate; (R)-3-Hydroxybutanoyl-CoA; L-threo-3-Methylaspartate; L-Malyl-CoA; L-erythro-3-Methylmalyl-CoA; 2-Methylfumaryl-CoA; N-Formylderivatives; (2S)-Ethylmalonyl-CoA; (2S)-Methylsuccinyl-CoA; (2R)-Ethylmalonyl-CoA; D-Ribulose 1-phosphate

The pathway described above: Glyoxylate and dicarboxylate metabolism - Gimesia benthica
KEGG pathway gim00630
Class: Metabolism > Carbohydrate metabolism

Modules complete in this genome:
  Glycine cleavage system (M00621)

Related pathways:
  Glycolysis / Gluconeogenesis; Citrate cycle (TCA cycle); Pentose phosphate pathway; Ascorbate and aldarate metabolism; Fatty acid degradation; Purine metabolism; Alanine, aspartate and glutamate metabolism; Glycine, serine and threonine metabolism; Pyruvate metabolism; Carbon fixation by Calvin cycle; Vitamin B6 metabolism; Nitrogen metabolism
